# Xylene degradation - Sphaerobacter thermophilus
KEGG pathway sti00622
Organism: Sphaerobacter thermophilus (Prokaryotes > Bacteria > Thermomicrobiota > Sphaerobacter)
The steps and any description are KEGG's general ones. This genome's genes are matched to them by orthology.
Class: Metabolism > Xenobiotics biodegradation and metabolism

Reactions:
* 4-Methylcatechol => 2-Hydroxy-5-methyl-cis,cis-muconic semialdehyde. 4-Methylcatechol + Oxygen <=> 2-Hydroxy-5-methyl-cis,cis-muconic semialdehyde (R05295, EC 1.13.11.2). Catalysed by catechol 2,3-dioxygenase: Sthe_2979.
* 2,3-Dihydroxytoluene => 2-Hydroxy-6-keto-2,4-heptadienoate. 2,3-Dihydroxytoluene + Oxygen <=> 2-Hydroxy-6-keto-2,4-heptadienoate (R04089, EC 1.13.11.2). Catalysed by catechol 2,3-dioxygenase: Sthe_2979.
